FMN biosynthesis in Spheniscus mendiculus

Class: Cofactor biosynthesis. Proteins placed by automatic annotation (unreviewed entries).

Sub-pathway: FMN from riboflavin (ATP route)
Step 1 of 1: riboflavin kinase (EC 2.7.1.26). Genes: Rfk_1 (FQV24_0000254, A0A8J4MSG6)
  riboflavin + ATP = FMN + ADP + H(+) [RHEA:14357]

Not placed at a step:
Other members. Genes: Rfk_0 (FQV24_0000223, A0A8J4I353)
